Pathway: Fructose and mannose metabolism - Prosthecochloris aestuarii
KEGG pathway paa00051
Organism: Prosthecochloris aestuarii (Prokaryotes > Bacteria > Chlorobiota > Prosthecochloris)
The steps and any description are KEGG's general ones. This genome's genes are matched to them by orthology.
Class: Metabolism > Carbohydrate metabolism

GDP-Man biosynthesis, Fru-6P => GDP-Man (module M01000, complete in this genome):
Step 1: D-Fructose 6-phosphate <=> D-Mannose 6-phosphate. D-Mannose 6-phosphate <=> D-Fructose 6-phosphate (R00772, EC 5.3.1.8). Catalysed by mannose-1-phosphate guanylyltransferase / mannose-6-phosphate isomerase: Paes_1727.
Step 2: D-Mannose 6-phosphate <=> D-Mannose 1-phosphate (R01818, EC 5.4.2.8). Catalysed by phosphomannomutase: Paes_0386, Paes_1733.
Step 3: D-Mannose 1-phosphate => GDP-mannose. GTP + D-Mannose 1-phosphate <=> Diphosphate + GDP-mannose (R00885, EC 2.7.7.13). Catalysed by mannose-1-phosphate guanylyltransferase: Paes_0234; mannose-1-phosphate guanylyltransferase: Paes_2034; mannose-1-phosphate guanylyltransferase / mannose-6-phosphate isomerase: Paes_1727.

Further reactions:
* D-Fructose => D-Fructose 6-phosphate. ATP + D-Fructose <=> ADP + D-Fructose 6-phosphate (R00760, EC 2.7.1.4). Catalysed by fructokinase: Paes_2333.
* D-Fructose 6-phosphate => D-Fructose 1,6-bisphosphate. ATP + D-Fructose 6-phosphate <=> ADP + D-Fructose 1,6-bisphosphate (R00756, EC 2.7.1.11). Catalysed by 6-phosphofructokinase 1: Paes_0550, Paes_1068, Paes_1331; ATP-dependent phosphofructokinase / diphosphate-dependent phosphofructokinase: Paes_0376.
* D-Fructose 1,6-bisphosphate => D-Fructose 6-phosphate. D-Fructose 1,6-bisphosphate + H2O <=> D-Fructose 6-phosphate + Orthophosphate (R00762, EC 3.1.3.11). Catalysed by fructose-1,6-bisphosphatase I: Paes_1674.
* D-Fructose 6-phosphate <=> D-Fructose 1,6-bisphosphate. Diphosphate + D-Fructose 6-phosphate <=> Orthophosphate + D-Fructose 1,6-bisphosphate (R00764, EC 2.7.1.90). Catalysed by ATP-dependent phosphofructokinase / diphosphate-dependent phosphofructokinase: Paes_0376.
* D-Fructose 1,6-bisphosphate <=> D-Glyceraldehyde 3-phosphate. D-Fructose 1,6-bisphosphate <=> Glycerone phosphate + D-Glyceraldehyde 3-phosphate (R01068, EC 4.1.2.13). Catalysed by fructose-bisphosphate aldolase, class I: Paes_1070; fructose-bisphosphate aldolase, class II: Paes_1045.
* D-Glyceraldehyde 3-phosphate <=> Glycerone phosphate (R01015, EC 5.3.1.1). Catalysed by triosephosphate isomerase (TIM): Paes_1562.
* D-Fructose 1-phosphate <=> Glycerone phosphate + D-Glyceraldehyde (R02568, EC 4.1.2.13). Catalysed by fructose-bisphosphate aldolase, class I: Paes_1070; fructose-bisphosphate aldolase, class II: Paes_1045.
* D-Fructose => D-Fructose 1-phosphate. Protein N(pi)-phospho-L-histidine + D-Fructose <=> Protein histidine + D-Fructose 1-phosphate (R03232, EC 2.7.1.202). Catalysed by fructose PTS system EIIA component: Paes_0361.
* D-Allose 6-phosphate <=> D-Allulose 6-phosphate (R09030, EC 5.3.1.6). Catalysed by ribose 5-phosphate isomerase B: Paes_1042.

Compounds on the reference map, across all species:
D-Fructose 6-phosphate; D-Fructose; GDP-mannose; Glycerone phosphate; D-Glyceraldehyde 3-phosphate; D-Mannose; (S)-Lactate; L-Sorbose; alpha-D-Glucose; D-Mannose 6-phosphate; GDP-L-fucose; D-Fructose 1,6-bisphosphate; Mannitol; (S)-Lactaldehyde; Mannan; L-Rhamnose; D-Glyceraldehyde; D-Mannose 1-phosphate; D-Mannitol 1-phosphate; beta-D-Fructose 2,6-bisphosphate; D-Sorbitol; L-Rhamnulose; GDP-D-mannuronate; L-Fucose; D-Fructose 1-phosphate; Sorbitol 6-phosphate; L-Fuculose 1-phosphate; L-Rhamnulose 1-phosphate; GDP-4-dehydro-6-deoxy-D-mannose; Fructan; D-Allose; L-Fuconate; L-Fuculose; (Alginate)n; L-Rhamnonate; L-Rhamnofuranose; 1,4-beta-D-Mannan; Sorbose 1-phosphate; D-Allose 6-phosphate; GDP-6-deoxy-D-talose; L-Fucose 1-phosphate; L-Rhamnono-1,4-lactone; GDP-6-deoxy-D-mannose; beta-D-Fructose 2-phosphate; 2-Dehydro-3-deoxy-L-fuconate; 2-Dehydro-3-deoxy-L-rhamnonate; (beta-D-Mannuronate)n; Oligouronide with 4-deoxy-alpha-L-erythro-hex-4-enopyranuronosyl group; ADP-mannose; 2-(alpha-D-Mannosyl)-3-phosphoglycerate; 2-O-(alpha-D-Mannosyl)-D-glycerate; L-Fucono-1,5-lactone; D-Allulose 6-phosphate; 2,4-Diketo-3-deoxy-L-fuconate; beta-L-Fucopyranose

Modules complete in this genome:
* GDP-Man biosynthesis, Fru-6P => GDP-Man (M01000)

Related pathways:
* Glycolysis / Gluconeogenesis; Galactose metabolism; Ascorbate and aldarate metabolism; Amino sugar and nucleotide sugar metabolism; Pyruvate metabolism
